D-Arginine and D-ornithine metabolism in Mesomycoplasma bovoculi M165/69
Subsystem of KBase model GCF_000524555.1, a genome-scale metabolic model of Mesomycoplasma bovoculi M165/69. It holds 3 reactions.
The model file names no subsystems; reactions are grouped by the subsystem or pathway that their identifiers have in BiGG, VMH, KEGG or MetaCyc, so a group may be only a fragment of its pathway.

reaction | equation | compartment | EC | gene rule | PMID
D-threo-2,4-diaminopentanoate:NAD+ oxidoreductase (deaminating) | NADH + NH3 + H+ + 2-Amino-4-oxopentanoate -> H2O + NAD + 2,4-Diaminopentanoate | cytosol | 1.4.1.12 | - | -
D-Ornithine 4,5-aminomutase | 2,4-Diaminopentanoate -> D-Ornithine | cytosol | 5.4.3.5 | - | -
ornithine racemase | D-Ornithine -> Ornithine | cytosol | 5.1.1.10, 5.1.1.12, 5.1.1.9 | - | -